L-histidine biosynthesis in Balnearium lithotrophicum

Class: Amino-acid biosynthesis. Proteins placed by automatic annotation (unreviewed entries).

Sub-pathway: L-histidine from 5-phospho-alpha-D-ribose 1-diphosphate
Step 1 of 9: ATP phosphoribosyltransferase (EC 2.4.2.17). Genes: hisG (SAMN06269117_10615, A0A521BLM2)
  1-(5-phospho-beta-D-ribosyl)-ATP + diphosphate = 5-phospho-alpha-D-ribose 1-diphosphate + ATP [RHEA:18473]
Step 2 of 9: phosphoribosyl-ATP diphosphatase (EC 3.6.1.31). Genes: hisE (SAMN06269117_10291, A0A521ARM0)
  1-(5-phospho-beta-D-ribosyl)-ATP + H2O = 1-(5-phospho-beta-D-ribosyl)-5'-AMP + diphosphate + H(+) [RHEA:22828]
Step 3 of 9: phosphoribosyl-AMP cyclohydrolase (EC 3.5.4.19); phosphoribosyl-ATP diphosphatase (EC 3.6.1.31). Genes: hisI (SAMN06269117_10290, A0A521ARP9)
  1-(5-phospho-beta-D-ribosyl)-5'-AMP + H2O = 1-(5-phospho-beta-D-ribosyl)-5-[(5-phospho-beta-D-ribosylamino)methylideneamino]imidazole-4-carboxamide [RHEA:20049]
  1-(5-phospho-beta-D-ribosyl)-ATP + H2O = 1-(5-phospho-beta-D-ribosyl)-5'-AMP + diphosphate + H(+) [RHEA:22828]
Step 4 of 9: 1-(5-phosphoribosyl)-5-[(5-phosphoribosylamino)methylideneamino]imidazole-4-carboxamide isomerase (EC 5.3.1.16). Genes: hisA (SAMN06269117_11557, A0A521CW36)
  1-(5-phospho-beta-D-ribosyl)-5-[(5-phospho-beta-D-ribosylamino)methylideneamino]imidazole-4-carboxamide = 5-[(5-phospho-1-deoxy-D-ribulos-1-ylimino)methylamino]-1-(5-phospho-beta-D-ribosyl)imidazole-4-carboxamide [RHEA:15469]
Step 5 of 9: imidazole glycerol-phosphate synthase (EC 4.3.2.10). Genes: hisF (SAMN06269117_1081, A0A521BV39)
  5-[(5-phospho-1-deoxy-D-ribulos-1-ylimino)methylamino]-1-(5-phospho-beta-D-ribosyl)imidazole-4-carboxamide + L-glutamine = D-erythro-1-(imidazol-4-yl)glycerol 3-phosphate + 5-amino-1-(5-phospho-beta-D-ribosyl)imidazole-4-carboxamide + L-glutamate + H(+) [RHEA:24793]
Step 5 of 9: imidazole glycerol-phosphate synthase (EC 4.3.2.10); glutaminase (EC 3.5.1.2). Genes: hisH (SAMN06269117_10638, A0A521BNG5)
  5-[(5-phospho-1-deoxy-D-ribulos-1-ylimino)methylamino]-1-(5-phospho-beta-D-ribosyl)imidazole-4-carboxamide + L-glutamine = D-erythro-1-(imidazol-4-yl)glycerol 3-phosphate + 5-amino-1-(5-phospho-beta-D-ribosyl)imidazole-4-carboxamide + L-glutamate + H(+) [RHEA:24793]
  L-glutamine + H2O = L-glutamate + NH4(+) [RHEA:15889]
Step 6 of 9: imidazoleglycerol-phosphate dehydratase (EC 4.2.1.19). Genes: hisB (SAMN06269117_10422, A0A521B5U1)
  D-erythro-1-(imidazol-4-yl)glycerol 3-phosphate = 3-(imidazol-4-yl)-2-oxopropyl phosphate + H2O [RHEA:11040]
Step 7 of 9: histidinol-phosphate transaminase (EC 2.6.1.9). Genes: hisC (SAMN06269117_10743, A0A521BS42)
  L-histidinol phosphate + 2-oxoglutarate = 3-(imidazol-4-yl)-2-oxopropyl phosphate + L-glutamate [RHEA:23744]
Step 9 of 9: histidinol dehydrogenase (EC 1.1.1.23). Genes: hisD (SAMN06269117_12015, A0A521DEH5)
  L-histidinol + 2 NAD(+) + H2O = L-histidine + 2 NADH + 3 H(+) [RHEA:20641]

Not placed at a step:
Other members. Genes: hisZ (SAMN06269117_11549, A0A521CVG1)
